Organism: Bifidobacterium criceti. Proteins placed by automatic annotation (unreviewed entries).

Sub-pathway: UMP from uracil
Step 1 of 1: uracil phosphoribosyltransferase (EC 2.4.2.9). Genes: upp (B1526_0713, A0A2A2EFL3)
  UMP + diphosphate = 5-phospho-alpha-D-ribose 1-diphosphate + uracil [RHEA:13017]

Pathway: UMP biosynthesis via salvage pathway (pyrimidine metabolism) in Bifidobacterium criceti.
